Hopanoid biosynthesis in Roseomonas mucosa

Class: Secondary metabolite biosynthesis. Proteins placed by automatic annotation (unreviewed entries).

Other members. Genes: APZ41_013615 (A0A1S8D3T7)
